Threonine biosynthesis in Segatella copri DSM 18205

Genome GCF_020735445.1 (Bacteroidota); 1 of 3 orthologous groups present.

- ThrC, Threonine synthase (COG0498; EC 4.2.3.1): LK433_RS07775 (WP_006848737.1, 433 aa)
  O-phospho-L-homoserine + H2O = L-threonine + phosphate
Not found in this genome: ThrB (COG0083), SrkA (COG2334)
